CTP biosynthesis via de novo pathway in Pantoea coffeiphila

Class: Pyrimidine metabolism. Proteins placed by automatic annotation (unreviewed entries).

Sub-pathway: UDP from UMP (UMPK route)
Step 1 of 1: UMP kinase (EC 2.7.4.22). Genes: pyrH (CQW29_24930, A0A2S9I4W3)
  UMP + ATP = UDP + ADP [RHEA:24400]

Sub-pathway: CTP from UDP
Step 2 of 2: CTP synthase (glutamine hydrolyzing) (EC 6.3.4.2). Genes: CQW29_17335 (A0A2S9I985)
  UTP + L-glutamine + ATP + H2O = CTP + L-glutamate + ADP + phosphate + 2 H(+) [RHEA:26426]
Step 2 of 2: CTP synthase (glutamine hydrolyzing) (EC 6.3.4.2). Genes: pyrG (CQW29_17005, A0A2S9I925)
  UTP + L-glutamine + ATP + H2O = CTP + L-glutamate + ADP + phosphate + 2 H(+) [RHEA:26426]
  UTP + NH4(+) + ATP = CTP + ADP + phosphate + 2 H(+) [RHEA:16597]
  L-glutamine + H2O = L-glutamate + NH4(+) [RHEA:15889]
